Organism: Carica papaya
Source: MapMan bin assignment (PLAZA 5.0)

Genes assigned to this bin (2):
- Cpa.g.sc30.58
- Cpa.g.sc44.15

MapMan bin: Cytoskeleton organisation > microfilament network > actin polymerisation > Arp2/3 actin polymerization initiation complex > component ArpC2
Identifier: 20.2.2.1.4
Parent bin: Cytoskeleton organisation > microfilament network > actin polymerisation > Arp2/3 actin polymerization initiation complex
